One subsystem of 2834112.3 (emmamglass/ProbioticsAndWomensHealth), a genome-scale metabolic model of Bacteroides propionicigenes: 17 reactions and 19 genes.
The model file names no subsystems; reactions are grouped by the subsystem or pathway that their identifiers have in BiGG, VMH, KEGG or MetaCyc, so a group may be only a fragment of its pathway.
The model names genes by KEGG entries, such as bun:Bun01g_16710. These are probably homologs, not this organism's own genes.

reaction | equation | compartment | EC | gene rule | PMID
Shikimate 5-Dehydrogenase | Shikimate + NADP <=> 3-Dehydroshikimate + NADPH + H+ | cytosol | 1.1.1.25, 1.1.1.282 | bun:Bun01g_16710 | -
3-DEHYDROQUINATE-DEHYDRATASE-RXN | 5-Dehydroquinate <=> H2O + 3-Dehydroshikimate | cytosol | 4.2.1.10 | bcac:CGC64_02640 | -
ATP:shikimate 3-phosphotransferase | ATP + Shikimate <=> 3-phosphoshikimate + ADP + H+ | cytosol | 2.7.1.71 | bun:Bun01g_10080 | -
3-Phosphoshikimate 1-Carboxyvinyltransferase | Phosphoenolpyruvate + 3-phosphoshikimate => 5-O--1-Carboxyvinyl-3-phosphoshikimate + Phosphate | cytosol | 2.5.1.19 | een:BBD30_05545 or bhl:Bache_1226 | -
Chorismate Synthase | 5-O--1-Carboxyvinyl-3-phosphoshikimate => Phosphate + Chorismate | cytosol | 4.2.3.5 | bhf:C3V43_05895 | -
Chorismate Mutase | Chorismate => Prephenate | cytosol | 5.4.99.5 | bun:Bun01g_00840 | -
Prephenate Dehydrogenase | NAD + Prephenate => NADH + CO2 + p-hydroxyphenylpyruvate | cytosol | 1.3.1.12 | pfus:ADJ77_03710 | -
Prephenate Dehydratase | H+ + Prephenate => H2O + CO2 + Phenylpyruvate | cytosol | 4.2.1.51, 4.2.1.91 | bhl:Bache_0073 | -
ANS | L-Glutamine + Chorismate => Pyruvate + L-Glutamate + H+ + Anthranilate | cytosol | 4.1.3.27 | bun:Bun01g_29340 or bcel:BcellWH2_05248 | -
ANPRT | Anthranilate + PRPP => N-5-phosphoribosyl-anthranilate + PPi + H+ | cytosol | 2.4.2.18 | daa:AKL17_1428 or bis:DXK01_015335 | -
Pra Isomerase | N-5-phosphoribosyl-anthranilate <=> 1-(2-carboxyphenylamino)-1-deoxyribulose 5-phosphate | cytosol | 5.3.1.24 | bhl:Bache_2059 | -
1-(2-Carboxyphenylamino)-1-deoxy-D-ribulose-5-phosphate | 1-(2-carboxyphenylamino)-1-deoxyribulose 5-phosphate + H+ => H2O + CO2 + Indoleglycerol phosphate | cytosol | 4.1.1.48 | bun:Bun01g_29370 | -
(1S,2R)-1-C-(Indol-3-Yl)Glycerol 3-Phosphate D-Glyceraldehyde-3-Phosphate-Lyase | Indoleglycerol phosphate <=> indol + Glyceraldehyde3-phosphate | cytosol | 4.1.2.8, 4.2.1.20 | bun:Bun01g_33260 or bis:DXK01_015350 or bun:Bun01g_29390 | -
L-Serine hydro-lyase (adding indoleglycerol-phosphate) | L-Serine + indol => L-Tryptophan + H2O | cytosol | 4.2.1.122, 4.2.1.20 | bun:Bun01g_33260 or bis:DXK01_015350 or bun:Bun01g_29390 | -
Chorismate Pyruvate-Lyase (Amino-Accepting; Anthranilate-Forming) | NH3 + Chorismate => H2O + Pyruvate + H+ + Anthranilate | cytosol | 4.1.3.27 | bun:Bun01g_29340 or bcel:BcellWH2_05248 | -
3-Dehydroquinate-Synthase-Rxn.D | DAHP => Phosphate + 5-Dehydroquinate | cytosol | 4.2.3.4 | bcel:BcellWH2_03884 | -
L-Arogenate hydro-lyase (decarboxylating) | Pretyrosine + H+ => H2O + CO2 + L-Phenylalanine | cytosol | 4.2.1.51, 4.2.1.91 | bhl:Bache_0073 | -

Subsystem: Phenylalanine, tyrosine and tryptophan biosynthesis